Gap junction - Natator depressus (flatback sea turtle)
KEGG pathway nds04540
Organism: Natator depressus (flatback sea turtle) (Eukaryotes > Animals > Reptiles > Testudines)
Derived from the reference map by orthology, which does not show that the pathway is active here.
Only part of this genome's gene assignments is listed here.
Class: Cellular Processes > Cellular community - eukaryotes

[Interactions and regulation (reference wiring, genes placed by orthology)]
* LPAR1 is linked to 1-Acyl-sn-glycerol 3-phosphate (relation type not given).
* LPAR1 activates GNAI3/GNAI1/GNAI2.
* GNAI3/GNAI1/GNAI2 activates HRAS group (HRAS, KRAS, NRAS, 141976712 [KRAS]).
* HRAS group activates RAF1.
* RAF1 activates MAP2K1/MAP2K2.
* MAP2K1/MAP2K2 activates MAPK1/141988425 [ERK].
* MAPK1/141988425 [ERK] inhibits GJA1 by phosphorylation.
* GJA1 binds GJA1.
* EGF group (EGF, PDGFA, PDGFB, PDGFC, PDGFD) activates EGFR/PDGFRA/PDGFRB.
* EGFR/PDGFRA/PDGFRB activates GRB2 and SRC.
* GRB2 activates SOS1/SOS2.
* SOS1/SOS2 activates HRAS group.
* SRC activates MAP3K2.
* SRC acts indirectly on GJA1.
* CSNK1D activates GJA1 by phosphorylation.
* GJA1 binds 141987536 [TUBA]/141995692 [TUBA] and TUBB4A group (TUBB4A, TUBB6, TUBB3, TUBB1, TUBB, TUBB4B, 141982653 [TUBB], 141982657 [TUBB]).
* MAPK7 inhibits GJA1 by phosphorylation.
* ADRB1 is linked to L-Noradrenaline (relation type not given).
* ADRB1 activates GNAS.
* GNAS activates ADCY1 group (ADCY1, ADCY2, ADCY3, ADCY4, ADCY5, ADCY6, ADCY7, ADCY8, ADCY9).
* CDK1 inhibits GJA1 by phosphorylation.
* DRD1 is linked to Dopamine (relation type not given).
* DRD1 activates GNAS.
* DRD2 is linked to Dopamine (relation type not given).
* DRD2 activates GNAI3/GNAI1/GNAI2.
* GNAI3/GNAI1/GNAI2 inhibits ADCY1 group.
* HTR2A/HTR2C/HTR2B is linked to Serotonin (relation type not given).
* HTR2A/HTR2C/HTR2B activates GNA11/141987660 [GNAQ].
* GNA11/141987660 [GNAQ] activates PLCB4 group (PLCB4, PLCB1, PLCB2, PLCB3).
* PLCB4 group is linked to PRKCA/PRKCB/PRKCG via Diacylglycerol.
* PLCB4 group is linked to ITPR1/ITPR2 via D-myo-Inositol 1,4,5-trisphosphate.
* PRKCA/PRKCB/PRKCG acts indirectly on GJA1.
* ITPR1/ITPR2 is linked to PRKCA/PRKCB/PRKCG via Calcium cation.
* GRM5 is linked to L-Glutamate (relation type not given).
* GRM5 activates GNA11/141987660 [GNAQ].
* GUCY1A1/GUCY1A2 is linked to PRKG1/141983715 [PRKG2] via 3',5'-Cyclic GMP.
* GUCY1A1/GUCY1A2 is linked to Nitric oxide (relation type not given).
* PRKG1/141983715 [PRKG2] acts indirectly on GJA1.

[Genes]
* CDK1 (141990933): cyclin-dependent kinase 1 [K02087; EC 2.7.11.22, 2.7.11.23]
* PRKCA (141998277): classical protein kinase C alpha type [K02677; EC 2.7.11.13]
* HRAS (141988787): GTPase HRas [K02833]
* SOS1 (141985536): son of sevenless [K03099]
* SOS2 (141989641): son of sevenless [K03099]
* ADRB1 (141991719): adrenergic receptor beta-1 [K04141]
* DRD1 (141992011): dopamine receptor D1 [K04144]
* DRD2 (141976001): dopamine receptor D2 [K04145]
* HTR2A (141982059): 5-hydroxytryptamine receptor 2 [K04157]
* HTR2C (141993289): 5-hydroxytryptamine receptor 2 [K04157]
* HTR2B (141993338): 5-hydroxytryptamine receptor 2 [K04157]
* LPAR1 (141987768): lysophosphatidic acid receptor 1 [K04289]
* EGF (141986342): epidermal growth factor [K04357]
* PDGFA (141994833): platelet-derived growth factor subunit A [K04359]
* EGFR (141982850): epidermal growth factor receptor [K04361; EC 2.7.10.1]
* PDGFRA (141986656): platelet-derived growth factor receptor alpha [K04363; EC 2.7.10.1]
* GRB2 (141998015): growth factor receptor-bound protein 2 [K04364]
* RAF1 (141990671): RAF proto-oncogene serine/threonine-protein kinase [K04366; EC 2.7.11.1]
* MAP2K1 (141995404): mitogen-activated protein kinase kinase 1 [K04368; EC 2.7.12.2]
* MAP2K2 (141977891): mitogen-activated protein kinase kinase 2 [K04369; EC 2.7.12.2]
* 141988425: mitogen-activated protein kinase 1/3 [K04371; EC 2.7.11.24]
* MAPK1 (141999611): mitogen-activated protein kinase 1/3 [K04371; EC 2.7.11.24]
* MAP3K2 (141995530): mitogen-activated protein kinase kinase kinase 2 [K04420; EC 2.7.11.25]
* MAPK7 (141988437): mitogen-activated protein kinase 7 [K04464; EC 2.7.11.24]
* GRM5 (141989557): metabotropic glutamate receptor 5 [K04604]
* GNAI3 (141975796): guanine nucleotide-binding protein G(i) subunit alpha [K04630]
* GNAI1 (141980866): guanine nucleotide-binding protein G(i) subunit alpha [K04630]
* GNAI2 (141990768): guanine nucleotide-binding protein G(i) subunit alpha [K04630]
* GNAS (141997408): guanine nucleotide-binding protein G(s) subunit alpha [K04632]
* 141987660: guanine nucleotide-binding protein G(q) subunit alpha [K04634]
* GNA11 (141977885): guanine nucleotide-binding protein subunit alpha-11 [K04635]
* ITPR1 (141990405): inositol 1,4,5-triphosphate receptor type 1 [K04958]
* ITPR2 (141976301): inositol 1,4,5-triphosphate receptor type 2 [K04959]
* PDGFRB (141991899): platelet-derived growth factor receptor beta [K05089; EC 2.7.10.1]
* PDGFC (141986508): platelet derived growth factor C/D [K05450]
* PDGFD (141990235): platelet derived growth factor C/D [K05450]
* SRC (141997778): tyrosine-protein kinase Src [K05704; EC 2.7.10.2]
* PLCB4 (141985487): phosphatidylinositol phospholipase C, beta [K05858; EC 3.1.4.11]
* PLCB1 (141985489): phosphatidylinositol phospholipase C, beta [K05858; EC 3.1.4.11]
* PLCB2 (141989270): phosphatidylinositol phospholipase C, beta [K05858; EC 3.1.4.11]
* PLCB3 (141990556): phosphatidylinositol phospholipase C, beta [K05858; EC 3.1.4.11]
* GJA1 (141984868): gap junction alpha-1 protein [K07372]
* 141987536: tubulin alpha chain-like [K07374]
* 141995692: tubulin alpha-4A chain [K07374]
* TUBB4A (141975366): tubulin beta [K07375]
* TUBB6 (141982503): tubulin beta [K07375]
* 141982653: tubulin beta [K07375]
* 141982657: tubulin beta [K07375]
* TUBB3 (141996819): tubulin beta [K07375]
* TUBB1 (141997398): tubulin beta [K07375]
* TUBB (141998385): tubulin beta [K07375]
* TUBB4B (142000062): tubulin beta [K07375]
* PRKG1 (141991019): cGMP-dependent protein kinase 1 [K07376; EC 2.7.11.12]
* KRAS (141976441): GTPase KRas [K07827]
* 141976712: GTPase KRas [K07827]
* NRAS (141975739): GTPase NRas [K07828]
* ADCY1 (141982835): adenylate cyclase 1 [K08041; EC 4.6.1.1]
* ADCY2 (141982733): adenylate cyclase 2 [K08042; EC 4.6.1.1]
* ADCY3 (141984368): adenylate cyclase 3 [K08043; EC 4.6.1.1]
* ADCY4 (141997537): adenylate cyclase 4 [K08044; EC 4.6.1.1]
* ADCY5 (141995760): adenylate cyclase 5 [K08045; EC 4.6.1.1]
* ADCY6 (141975238): adenylate cyclase 6 [K08046; EC 4.6.1.1]
* ADCY7 (141996533): adenylate cyclase 7 [K08047; EC 4.6.1.1]
* ADCY8 (141982098): adenylate cyclase 8 [K08048; EC 4.6.1.1]
* ADCY9 (141995006): adenylate cyclase 9 [K08049; EC 4.6.1.1]
* CSNK1D (141998305): casein kinase 1, delta [K08959; EC 2.7.11.1]
* GUCY1A1 (141986505): guanylate cyclase soluble subunit alpha [K12318; EC 4.6.1.2]
* GUCY1A2 (141990358): guanylate cyclase soluble subunit alpha [K12318; EC 4.6.1.2]
* PDGFB (141980084): platelet-derived growth factor subunit B [K17386]
* 141983715: cGMP-dependent protein kinase 2 [K19477; EC 2.7.11.12]
* PRKCB (141994701): classical protein kinase C beta type [K19662; EC 2.7.11.13]
* PRKCG (141976902): classical protein kinase C gamma type [K19663; EC 2.7.11.13]
